Organism: Cupriavidus plantarum. Proteins placed by automatic annotation (unreviewed entries).

Other members. Genes: lspA (C7419_101222, A0A316EY44)

Pathway: lipoprotein biosynthesis (signal peptide cleavage) (protein modification) in Cupriavidus plantarum.
